# Inositol phosphate metabolism - Magnetospirillum gryphiswaldense MSR-1
KEGG pathway mgry00562
Organism: Magnetospirillum gryphiswaldense MSR-1 (Prokaryotes > Bacteria > Alphaproteobacteria > Magnetospirillum)
Genes are placed on KEGG's reference pathway by orthology. The organism may not use every step.
Class: Metabolism > Carbohydrate metabolism

## Reactions
- 1D-myo-Inositol 3-phosphate => myo-Inositol. 1D-myo-Inositol 3-phosphate + H2O <=> myo-Inositol + Orthophosphate (R01187, EC 3.1.3.25). Catalysed by myo-inositol-1(or 4)-monophosphatase: suhB_2 (MSR1_19600).
- Inositol 1-phosphate => myo-Inositol. Inositol 1-phosphate + H2O <=> myo-Inositol + Orthophosphate (R01185, EC 3.1.3.25). Catalysed by myo-inositol-1(or 4)-monophosphatase: suhB_2.
- Glycerone phosphate => D-Glyceraldehyde 3-phosphate. D-Glyceraldehyde 3-phosphate <=> Glycerone phosphate (R01015, EC 5.3.1.1). Catalysed by triosephosphate isomerase (TIM): tpiA (MSR1_13010).
- myo-Inositol 4-phosphate => myo-Inositol. myo-Inositol 4-phosphate + H2O <=> myo-Inositol + Orthophosphate (R01186, EC 3.1.3.25). Catalysed by myo-inositol-1(or 4)-monophosphatase: suhB_2.
